Organism: Beta vulgaris
Source: MapMan bin assignment (PLAZA 5.0)

Genes assigned to this bin (1):
- EL10Ac4g08116

MapMan bin: Cell cycle organisation > germline development > male germ cell division > regulatory factor (DUO3)
Identifier: 13.7.1.3
Parent bin: Cell cycle organisation > germline development > male germ cell division
